Organism: Camelus ferus. Proteins placed by automatic annotation (unreviewed entries).

Sub-pathway: S-methyl-5-thio-alpha-D-ribose 1-phosphate from S-methyl-5'-thioadenosine (phosphorylase route)
Step 1 of 1: S-methyl-5'-thioadenosine phosphorylase (EC 2.4.2.28). Genes: MTAP (A0A8B8SU82), LOC116667178 (A0A8B8TYK3)
  S-methyl-5'-thioadenosine + phosphate = 5-(methylsulfanyl)-alpha-D-ribose 1-phosphate + adenine [RHEA:11852]

Sub-pathway: L-methionine from S-methyl-5-thio-alpha-D-ribose 1-phosphate
Step 1 of 6: S-methyl-5-thioribose-1-phosphate isomerase (EC 5.3.1.23). Genes: MRI1 (A0A8B8RTU0)
  5-(methylsulfanyl)-alpha-D-ribose 1-phosphate = 5-(methylsulfanyl)-D-ribulose 1-phosphate [RHEA:19989]
Step 2 of 6: methylthioribulose 1-phosphate dehydratase (EC 4.2.1.109). Genes: APIP (A0A8B8TPY7)
  5-(methylsulfanyl)-D-ribulose 1-phosphate = 5-methylsulfanyl-2,3-dioxopentyl phosphate + H2O [RHEA:15549]
Step 3 of 6: acireductone synthase (EC 3.1.3.77). Genes: ENOPH1 (A0A8B6YP73)
  5-methylsulfanyl-2,3-dioxopentyl phosphate + H2O = 1,2-dihydroxy-5-(methylsulfanyl)pent-1-en-3-one + phosphate [RHEA:21700]
Step 5 of 6: acireductone dioxygenase (Ni(2+)-requiring) (EC 1.13.11.53); acireductone dioxygenase (Fe(2+)-requiring) (EC 1.13.11.54). Genes: ADI1 (A0A8B8UE34)
  1,2-dihydroxy-5-(methylsulfanyl)pent-1-en-3-one + O2 = 3-(methylsulfanyl)propanoate + CO + formate + 2 H(+) [RHEA:14161]
  1,2-dihydroxy-5-(methylsulfanyl)pent-1-en-3-one + O2 = 4-methylsulfanyl-2-oxobutanoate + formate + 2 H(+) [RHEA:24504]
Step 5 of 6: acireductone dioxygenase (Fe(2+)-requiring) (EC 1.13.11.54); acireductone dioxygenase (Ni(2+)-requiring) (EC 1.13.11.53). Genes: ADI1 (A0A8B8UEW4)
  1,2-dihydroxy-5-(methylsulfanyl)pent-1-en-3-one + O2 = 4-methylsulfanyl-2-oxobutanoate + formate + 2 H(+) [RHEA:24504]
  1,2-dihydroxy-5-(methylsulfanyl)pent-1-en-3-one + O2 = 3-(methylsulfanyl)propanoate + CO + formate + 2 H(+) [RHEA:14161]

Pathway: L-methionine biosynthesis via salvage pathway (amino-acid biosynthesis) in Camelus ferus.
